L-tryptophan degradation via kynurenine pathway in Actinokineospora spheciospongiae

Class: Amino-acid degradation. Proteins placed by automatic annotation (unreviewed entries).

Sub-pathway: L-kynurenine from L-tryptophan
Step 1 of 2: tryptophan 2,3-dioxygenase (EC 1.13.11.11). Genes: kynA (UO65_1777, W7J1H5)
  L-tryptophan + O2 = N-formyl-L-kynurenine [RHEA:24536]
